Betaine biosynthesis via choline pathway in Sander lucioperca

Class: Amine and polyamine biosynthesis. Proteins placed by automatic annotation (unreviewed entries).

Sub-pathway: betaine aldehyde from choline (cytochrome c reductase route)
Step 1 of 1: choline dehydrogenase (EC 1.1.99.1). Genes: chdh (A0A8C9YJQ4)
  choline + A = betaine aldehyde + AH2 [RHEA:17433]
